Glycerophospholipid metabolism in Sphingobacterium thalpophilum DSM 11723
Subsystem of EMBL GEMs Sphingobacterium thalpophilum DSM 11723, a genome-scale metabolic model of Sphingobacterium thalpophilum DSM 11723. It holds 118 reactions and 14 genes.
The model file names no subsystems; reactions are grouped by the subsystem or pathway that their identifiers have in BiGG, VMH, KEGG or MetaCyc, so a group may be only a fragment of its pathway.

reaction | equation | compartment | EC | gene rule | PMID
2AGPGAT161: 2-acyl-glycerophospho-glycerol acyltransferase (n-C16:1) | 2-Acyl-sn-glycero-3-phosphoglycerol (n-C16:1) + ATP + Hexadecenoate (n-C16:1) -> AMP + Phosphatidylglycerol (dihexadec-9-enoyl, n-C16:1) + Diphosphate | cytosol | - | - | -
2AGPGAT180: 2-acyl-glycerophospho-glycerol acyltransferase (n-C18:0) | 2-Acyl-sn-glycero-3-phosphoglycerol (n-C18:0) + ATP + Octadecanoate (n-C18:0) -> AMP + Phosphatidylglycerol (dioctadecanoyl, n-C18:0) + Diphosphate | cytosol | - | - | -
ACPPAT120: Acyl-(acyl carrier protein):phosphate acyltransferase (C12:0) | Dodecanoyl-ACP (n-C12:0ACP) + H+ + Phosphate -> Acyl carrier protein + Dodecanoly-phosphate (n-C12:0) | cytosol | - | plsX [WP_028072632_1] | -
APG3PAT120: Acyl-phosphate:glycerol-3-phosphate acyltransferase (C12:0) | Dodecanoly-phosphate (n-C12:0) + Glycerol 3-phosphate -> 1-dodecanoyl-sn-glycerol 3-phosphate + H+ + Phosphate | cytosol | - | plsY [WP_028070052_1] | -
AGPAT120: 1-tetradecanoyl-sn-glycerol 3-phosphate O-acyltransferase (n-C12:0) | 1-dodecanoyl-sn-glycerol 3-phosphate + Dodecanoyl-ACP (n-C12:0ACP) -> Acyl carrier protein + 1,2-didodecanoyl-sn-glycerol 3-phosphate | cytosol | 2.3.1.51 | FGL37_RS03555 [WP_051607391_1] | -
DASYN120: CDP-diacylglycerol synthetase (n-C12:0) | CTP + H+ + 1,2-didodecanoyl-sn-glycerol 3-phosphate -> CDP-1,2-didodecanoylglycerol + Diphosphate | cytosol | 2.7.7.41 | FGL37_RS05225 [WP_028070689_1] or FGL37_RS11110 [WP_028072149_1] | -
PGSA120: Phosphatidylglycerol synthase (n-C12:0) | CDP-1,2-didodecanoylglycerol + Glycerol 3-phosphate -> CMP + H+ + Phosphatidylglycerophosphate (didodecanoyl, n-C12:0) | cytosol | 2.7.8.5 | - | -
PGPP120: Phosphatidylglycerol phosphate phosphatase (n-C14:0) | H2O + Phosphatidylglycerophosphate (didodecanoyl, n-C12:0) -> Phosphatidylglycerol (didodecanoyl, n-C12:0) + Phosphate | cytosol | 3.1.3.27 | - | -
PSSA120: Phosphatidylserine syntase (n-C12:0) | CDP-1,2-didodecanoylglycerol + L-Serine -> CMP + H+ + Phosphatidylserine (didodecanoyl, n-C12:0) | cytosol | 2.7.8.8 | - | -
PSD120: Phosphatidylserine decarboxylase (n-C12:0) | H+ + Phosphatidylserine (didodecanoyl, n-C12:0) -> CO2 + Phosphatidylethanolamine (didodecanoyl, n-C12:0) | cytosol | 4.1.1.65 | FGL37_RS08025 [WP_028070944_1] | -
ACPPAT140: Acyl-(acyl carrier protein):phosphate acyltransferase (C14:0) | H+ + Myristoyl-ACP (n-C14:0ACP) + Phosphate -> Acyl carrier protein + Tetradecanoyl-phosphate (n-C14:0) | cytosol | - | plsX [WP_028072632_1] | -
APG3PAT140: Acyl-phosphate:glycerol-3-phosphate acyltransferase (C14:0) | Glycerol 3-phosphate + Tetradecanoyl-phosphate (n-C14:0) -> 1-tetradecanoyl-sn-glycerol 3-phosphate + H+ + Phosphate | cytosol | - | plsY [WP_028070052_1] | -
AGPAT140: 1-tetradecanoyl-sn-glycerol 3-phosphate O-acyltransferase (n-C14:0) | 1-tetradecanoyl-sn-glycerol 3-phosphate + Myristoyl-ACP (n-C14:0ACP) -> Acyl carrier protein + 1,2-ditetradecanoyl-sn-glycerol 3-phosphate | cytosol | 2.3.1.51 | FGL37_RS03555 [WP_051607391_1] | -
DASYN140: CDP-diacylglycerol synthetase (n-C14:0) | CTP + H+ + 1,2-ditetradecanoyl-sn-glycerol 3-phosphate -> CDP-1,2-ditetradecanoylglycerol + Diphosphate | cytosol | 2.7.7.41 | FGL37_RS05225 [WP_028070689_1] or FGL37_RS11110 [WP_028072149_1] | -
PGSA140: Phosphatidylglycerol synthase (n-C14:0) | CDP-1,2-ditetradecanoylglycerol + Glycerol 3-phosphate -> CMP + H+ + Phosphatidylglycerophosphate (ditetradecanoyl, n-C14:0) | cytosol | - | - | -
PGPP140: Phosphatidylglycerol phosphate phosphatase (n-C14:0) | H2O + Phosphatidylglycerophosphate (ditetradecanoyl, n-C14:0) -> Phosphatidylglycerol (ditetradecanoyl, n-C14:0) + Phosphate | cytosol | - | - | -
PSSA140: Phosphatidylserine syntase (n-C14:0) | CDP-1,2-ditetradecanoylglycerol + L-Serine -> CMP + H+ + Phosphatidylserine (ditetradecanoyl, n-C14:0) | cytosol | - | - | -
PSD140: Phosphatidylserine decarboxylase (n-C14:0) | H+ + Phosphatidylserine (ditetradecanoyl, n-C14:0) -> CO2 + Phosphatidylethanolamine (ditetradecanoyl, n-C14:0) | cytosol | - | FGL37_RS08025 [WP_028070944_1] | -
ACPPAT141: Acyl-(acyl carrier protein):phosphate acyltransferase (C14:1) | H+ + Phosphate + Cis-tetradec-7-enoyl-[acyl-carrier protein] (n-C14:1) -> Acyl carrier protein + Tetradecanoyl-phosphate (n-C14:1) | cytosol | - | plsX [WP_028072632_1] | -
APG3PAT141: Acyl-phosphate:glycerol-3-phosphate acyltransferase (C14:1) | Glycerol 3-phosphate + Tetradecanoyl-phosphate (n-C14:1) -> 1-tetradec-7-enoyl-sn-glycerol 3-phosphate + H+ + Phosphate | cytosol | - | plsY [WP_028070052_1] | -
AGPAT141: 1-tetradec-7-enoyl-sn-glycerol 3-phosphate O-acyltransferase (n-C14:1) | 1-tetradec-7-enoyl-sn-glycerol 3-phosphate + Cis-tetradec-7-enoyl-[acyl-carrier protein] (n-C14:1) -> Acyl carrier protein + 1,2-ditetradec-7-enoyl-sn-glycerol 3-phosphate | cytosol | 2.3.1.51 | - | -
DASYN141: CDP-diacylglycerol synthetase (n-C14:1) | CTP + H+ + 1,2-ditetradec-7-enoyl-sn-glycerol 3-phosphate -> CDP-1,2-ditetradec-7-enoylglycerol + Diphosphate | cytosol | 2.7.7.41 | FGL37_RS05225 [WP_028070689_1] | -
PGSA141: Phosphatidylglycerol synthase (n-C14:1) | CDP-1,2-ditetradec-7-enoylglycerol + Glycerol 3-phosphate -> CMP + H+ + Phosphatidylglycerophosphate (ditetradec-7-enoyl, n-C14:1) | cytosol | - | - | -
PGPP141: Phosphatidylglycerol phosphate phosphatase (n-C14:1) | H2O + Phosphatidylglycerophosphate (ditetradec-7-enoyl, n-C14:1) -> Phosphatidylglycerol (ditetradec-7-enoyl, n-C14:1) + Phosphate | cytosol | - | - | -
PSSA141: Phosphatidylserine syntase (n-C14:1) | CDP-1,2-ditetradec-7-enoylglycerol + L-Serine -> CMP + H+ + Phosphatidylserine (ditetradec-7-enoyl, n-C14:1) | cytosol | - | - | -
PSD141: Phosphatidylserine decarboxylase (n-C14:1) | H+ + Phosphatidylserine (ditetradec-7-enoyl, n-C14:1) -> CO2 + Phosphatidylethanolamine (ditetradec-7-enoyl, n-C14:1) | cytosol | - | FGL37_RS08025 [WP_028070944_1] | -
ACPPAT160: Acyl-(acyl carrier protein):phosphate acyltransferase (C16:0) | H+ + Palmitoyl-ACP (n-C16:0ACP) + Phosphate -> Acyl carrier protein + Hexadecanoyl-phosphate (n-C16:0) | cytosol | - | plsX [WP_028072632_1] | -
APG3PAT160: Acyl-phosphate:glycerol-3-phosphate acyltransferase (C16:0) | Glycerol 3-phosphate + Hexadecanoyl-phosphate (n-C16:0) -> 1-hexadecanoyl-sn-glycerol 3-phosphate + H+ + Phosphate | cytosol | - | plsY [WP_028070052_1] | -
AGPAT160: 1-hexadecanoyl-sn-glycerol 3-phosphate O-acyltransferase (n-C16:0) | 1-hexadecanoyl-sn-glycerol 3-phosphate + Palmitoyl-ACP (n-C16:0ACP) -> Acyl carrier protein + 1,2-dihexadecanoyl-sn-glycerol 3-phosphate | cytosol | 2.3.1.51 | FGL37_RS04760 [WP_028071545_1] or FGL37_RS03555 [WP_051607391_1] | -
DASYN160: CDP-diacylglycerol synthetase (n-C16:0) | CTP + H+ + 1,2-dihexadecanoyl-sn-glycerol 3-phosphate -> CDP-1,2-dihexadecanoylglycerol + Diphosphate | cytosol | 2.7.7.41 | FGL37_RS05225 [WP_028070689_1] or FGL37_RS11110 [WP_028072149_1] | -
CDPPT160 | CDP-1,2-dihexadecanoylglycerol + Myo-Inositol -> CMP + H+ + Phosphatidyl 1D myo inositol | cytosol | - | - | -
PGSA160: Phosphatidylglycerol synthase (n-C16:0) | CDP-1,2-dihexadecanoylglycerol + Glycerol 3-phosphate -> CMP + H+ + Phosphatidylglycerophosphate (dihexadecanoyl, n-C16:0) | cytosol | 2.7.8.5 | - | -
PGPP160: Phosphatidylglycerol phosphate phosphatase (n-C16:0) | H2O + Phosphatidylglycerophosphate (dihexadecanoyl, n-C16:0) -> Phosphatidylglycerol (dihexadecanoyl, n-C16:0) + Phosphate | cytosol | 3.1.3.27 | - | -
PSSA160: Phosphatidylserine syntase (n-C16:0) | CDP-1,2-dihexadecanoylglycerol + L-Serine -> CMP + H+ + Phosphatidylserine (dihexadecanoyl, n-C16:0) | cytosol | 2.7.8.8 | - | -
PSD160: Phosphatidylserine decarboxylase (n-C16:0) | H+ + Phosphatidylserine (dihexadecanoyl, n-C16:0) -> CO2 + Phosphatidylethanolamine (dihexadecanoyl, n-C16:0) | cytosol | 4.1.1.65 | FGL37_RS08025 [WP_028070944_1] | -
PAPA160: Phosphatidate phosphatase (n-C16:0) | H2O + 1,2-dihexadecanoyl-sn-glycerol 3-phosphate -> 1,2-Diacyl-sn-glycerol (dihexadecanoyl, n-C16:0) + Phosphate | cytosol | 3.1.3.4 | FGL37_RS05775 [WP_028070791_1] | -
DAGK160: Diacylglycerol kinase (n-C16:0) | 1,2-Diacyl-sn-glycerol (dihexadecanoyl, n-C16:0) + ATP -> ADP + H+ + 1,2-dihexadecanoyl-sn-glycerol 3-phosphate | cytosol | 2.7.1.107 | - | -
ACPPAT161: Acyl-(acyl carrier protein):phosphate acyltransferase (C16:1) | H+ + Cis-hexadec-9-enoyl-[acyl-carrier protein] (n-C16:1) + Phosphate -> Acyl carrier protein + Hexadecanoyl-phosphate (n-C16:1) | cytosol | - | plsX [WP_028072632_1] | -
APG3PAT161: Acyl-phosphate:glycerol-3-phosphate acyltransferase (C16:1) | Glycerol 3-phosphate + Hexadecanoyl-phosphate (n-C16:1) -> 1-hexadec-9-enoyl-sn-glycerol 3-phosphate + H+ + Phosphate | cytosol | - | plsY [WP_028070052_1] | -
AGPAT161: 1-hexadec-7-enoyl-sn-glycerol 3-phosphate O-acyltransferase (n-C16:1) | 1-hexadec-9-enoyl-sn-glycerol 3-phosphate + Cis-hexadec-9-enoyl-[acyl-carrier protein] (n-C16:1) -> Acyl carrier protein + 1,2-dihexadec-9-enoyl-sn-glycerol 3-phosphate | cytosol | 2.3.1.51 | FGL37_RS03555 [WP_051607391_1] | -
DASYN161: CDP-diacylglycerol synthetase (n-C16:1) | CTP + H+ + 1,2-dihexadec-9-enoyl-sn-glycerol 3-phosphate -> CDP-1,2-dihexadec-9-enoylglycerol + Diphosphate | cytosol | 2.7.7.41 | FGL37_RS05225 [WP_028070689_1] or FGL37_RS11110 [WP_028072149_1] | -
PGSA161: Phosphatidylglycerol synthase (n-C16:1) | CDP-1,2-dihexadec-9-enoylglycerol + Glycerol 3-phosphate -> CMP + H+ + Phosphatidylglycerophosphate (dihexadec-9-enoyl, n-C16:1) | cytosol | 2.7.8.5 | - | -
PSSA161: Phosphatidylserine syntase (n-C16:1) | CDP-1,2-dihexadec-9-enoylglycerol + L-Serine -> CMP + H+ + Phosphatidylserine (dihexadec-9-enoyl, n-C16:1) | cytosol | 2.7.8.8 | - | -
PSD161: Phosphatidylserine decarboxylase (n-C16:1) | H+ + Phosphatidylserine (dihexadec-9-enoyl, n-C16:1) -> CO2 + Phosphatidylethanolamine (dihexadec-9enoyl, n-C16:1) | cytosol | 4.1.1.65 | FGL37_RS08025 [WP_028070944_1] | -
ACPPAT180: Acyl-(acyl carrier protein):phosphate acyltransferase (C18:0) | H+ + Octadecanoyl-ACP (n-C18:0ACP) + Phosphate -> Acyl carrier protein + Octadecanoyl-phosphate (n-C18:0) | cytosol | - | plsX [WP_028072632_1] | -
APG3PAT180: Acyl-phosphate:glycerol-3-phosphate acyltransferase (C18:0) | Glycerol 3-phosphate + Octadecanoyl-phosphate (n-C18:0) -> 1-octadecanoyl-sn-glycerol 3-phosphate + H+ + Phosphate | cytosol | - | plsY [WP_028070052_1] | -
AGPAT180: 1-octadecanoyl-sn-glycerol 3-phosphate O-acyltransferase (n-C18:0) | 1-octadecanoyl-sn-glycerol 3-phosphate + Octadecanoyl-ACP (n-C18:0ACP) -> Acyl carrier protein + 1,2-dioctadecanoyl-sn-glycerol 3-phosphate | cytosol | 2.3.1.51 | FGL37_RS03555 [WP_051607391_1] | -
DASYN180: CDP-diacylglycerol synthetase (n-C18:0) | CTP + H+ + 1,2-dioctadecanoyl-sn-glycerol 3-phosphate -> CDP-1,2-dioctadecanoylglycerol + Diphosphate | cytosol | 2.7.7.41 | FGL37_RS05225 [WP_028070689_1] or FGL37_RS11110 [WP_028072149_1] | -
PGSA180: Phosphatidylglycerol synthase (n-C18:0) | CDP-1,2-dioctadecanoylglycerol + Glycerol 3-phosphate -> CMP + H+ + Phosphatidylglycerophosphate (dioctadecanoyl, n-C18:0) | cytosol | 2.7.8.5 | - | -
PSSA180: Phosphatidylserine syntase (n-C18:0) | CDP-1,2-dioctadecanoylglycerol + L-Serine -> CMP + H+ + Phosphatidylserine (dioctadecanoyl, n-C18:0) | cytosol | 2.7.8.8 | - | -
PSD180: Phosphatidylserine decarboxylase (n-C18:0) | H+ + Phosphatidylserine (dioctadecanoyl, n-C18:0) -> CO2 + Phosphatidylethanolamine (dioctadecanoyl, n-C18:0) | cytosol | 4.1.1.65 | FGL37_RS08025 [WP_028070944_1] | -
ACPPAT181: Acyl-(acyl carrier protein):phosphate acyltransferase (C18:1) | H+ + Cis-octadec-11-enoyl-[acyl-carrier protein] (n-C18:1) + Phosphate -> Acyl carrier protein + Octadecanoyl-phosphate (n-C18:1) | cytosol | - | plsX [WP_028072632_1] | -
APG3PAT181: Acyl-phosphate:glycerol-3-phosphate acyltransferase (C18:1) | Glycerol 3-phosphate + Octadecanoyl-phosphate (n-C18:1) -> 1-octadec-11-enoyl-sn-glycerol 3-phosphate + H+ + Phosphate | cytosol | - | plsY [WP_028070052_1] | -
AGPAT181: 1-octadec-7-enoyl-sn-glycerol 3-phosphate O-acyltransferase (n-C18:1) | 1-octadec-11-enoyl-sn-glycerol 3-phosphate + Cis-octadec-11-enoyl-[acyl-carrier protein] (n-C18:1) -> Acyl carrier protein + 1,2-dioctadec-11-enoyl-sn-glycerol 3-phosphate | cytosol | 2.3.1.51 | FGL37_RS03555 [WP_051607391_1] | -
DASYN181: CDP-diacylglycerol synthetase (n-C18:1) | CTP + H+ + 1,2-dioctadec-11-enoyl-sn-glycerol 3-phosphate -> CDP-1,2-dioctadec-11-enoylglycerol + Diphosphate | cytosol | 2.7.7.41 | FGL37_RS05225 [WP_028070689_1] or FGL37_RS11110 [WP_028072149_1] | -
PGSA181: Phosphatidylglycerol synthase (n-C18:1) | CDP-1,2-dioctadec-11-enoylglycerol + Glycerol 3-phosphate -> CMP + H+ + Phosphatidylglycerophosphate (dioctadec-11-enoyl, n-C18:1) | cytosol | 2.7.8.5 | - | -
PGPP181: Phosphatidylglycerol phosphate phosphatase (n-C18:1) | H2O + Phosphatidylglycerophosphate (dioctadec-11-enoyl, n-C18:1) -> Phosphatidylglycerol (dioctadec-11-enoyl, n-C18:1) + Phosphate | cytosol | 3.1.3.27 | - | -
PSSA181: Phosphatidylserine syntase (n-C18:1) | CDP-1,2-dioctadec-11-enoylglycerol + L-Serine -> CMP + H+ + Phosphatidylserine (dioctadec-11-enoyl, n-C18:1) | cytosol | 2.7.8.8 | - | -
PSD181: Phosphatidylserine decarboxylase (n-C18:1) | H+ + Phosphatidylserine (dioctadec-11-enoyl, n-C18:1) -> CO2 + Phosphatidylethanolamine (dioctadec-11-enoyl, n-C18:1) | cytosol | 4.1.1.65 | FGL37_RS08025 [WP_028070944_1] | -
GPDDA2: Glycerophosphodiester phosphodiesterase (Glycerophosphoethanolamine) | Sn-Glycero-3-phosphoethanolamine + H2O -> Ethanolamine + Glycerol 3-phosphate + H+ | cytosol | 3.1.4.46 | FGL37_RS22675 [WP_028068228_1] or FGL37_RS09555 [WP_028071864_1] or FGL37_RS12500 [WP_028072392_1] or FGL37_RS04035 [WP_051607383_1] | -
G3PAT120: Glycerol-3-phosphate acyltransferase (C12:0) | Dodecanoyl-ACP (n-C12:0ACP) + Glycerol 3-phosphate -> 1-dodecanoyl-sn-glycerol 3-phosphate + Acyl carrier protein | cytosol | 2.3.1.15 | plsX [WP_028072632_1] | -
G3PAT140: Glycerol-3-phosphate acyltransferase (C14:0) | Glycerol 3-phosphate + Myristoyl-ACP (n-C14:0ACP) -> 1-tetradecanoyl-sn-glycerol 3-phosphate + Acyl carrier protein | cytosol | 2.3.1.15 | plsX [WP_028072632_1] | -
G3PAT160: Glycerol-3-phosphate acyltransferase (C16:0) | Glycerol 3-phosphate + Palmitoyl-ACP (n-C16:0ACP) -> 1-hexadecanoyl-sn-glycerol 3-phosphate + Acyl carrier protein | cytosol | 2.3.1.15 | plsY [WP_028070052_1] or plsX [WP_028072632_1] | -
G3PAT161: Glycerol-3-phosphate acyltransferase (C16:1) | Glycerol 3-phosphate + Cis-hexadec-9-enoyl-[acyl-carrier protein] (n-C16:1) -> 1-hexadec-9-enoyl-sn-glycerol 3-phosphate + Acyl carrier protein | cytosol | 2.3.1.15 | plsY [WP_028070052_1] or plsX [WP_028072632_1] | -
G3PAT180: Glycerol-3-phosphate acyltransferase (C18:0) | Glycerol 3-phosphate + Octadecanoyl-ACP (n-C18:0ACP) -> 1-octadecanoyl-sn-glycerol 3-phosphate + Acyl carrier protein | cytosol | 2.3.1.15 | plsY [WP_028070052_1] or plsX [WP_028072632_1] | -
G3PAT181: Glycerol-3-phosphate acyltransferase (C18:1) | Glycerol 3-phosphate + Cis-octadec-11-enoyl-[acyl-carrier protein] (n-C18:1) -> 1-octadec-11-enoyl-sn-glycerol 3-phosphate + Acyl carrier protein | cytosol | 2.3.1.15 | plsY [WP_028070052_1] or plsX [WP_028072632_1] | -
G3PD1: Glycerol-3-phosphate dehydrogenase (NAD) | Glycerol 3-phosphate + NAD+ <-> Dihydroxyacetone phosphate + H+ + NADH | cytosol | 1.1.1.94 | FGL37_RS22050 [WP_028070228_1] | -
GPDDA4: Glycerophosphodiester phosphodiesterase (Glycerophosphoglycerol) | Glycerophosphoglycerol + H2O -> Glycerol + Glycerol 3-phosphate + H+ | cytosol | 3.1.4.46 | FGL37_RS22675 [WP_028068228_1] or FGL37_RS09555 [WP_028071864_1] or FGL37_RS12500 [WP_028072392_1] or FGL37_RS04035 [WP_051607383_1] | -
PGPP120pp: Phosphatidylglycerol phosphate phosphatase (periplasm, n-C14:0) | H2O + Phosphatidylglycerophosphate (didodecanoyl, n-C12:0) -> Phosphatidylglycerol (didodecanoyl, n-C12:0) + Phosphate | periplasm | 3.1.3.27 | - | -
PLIPA2G120pp: Phospholipase A2 (phosphatidylglycerol, n-C12:0) (periplasm) | H2O + Phosphatidylglycerol (didodecanoyl, n-C12:0) -> 1-Acyl-sn-glycero-3-phosphoglycerol (n-C12:0) + Dodecanoate (n-C12:0) + H+ | periplasm | - | - | -
LPLIPAL1G120pp: Lysophospholipase L1 (2-acylglycerophosphoglycerol, n-C12:0) (periplasm) | 1-Acyl-sn-glycero-3-phosphoglycerol (n-C12:0) + H2O -> Dodecanoate (n-C12:0) + Glycerophosphoglycerol + H+ | periplasm | - | WP_037534421.1 | -
GPDDA4pp: Glycerophosphodiester phosphodiesterase (Glycerophosphoglycerol) | Glycerophosphoglycerol + H2O -> Glycerol + Glycerol 3-phosphate + H+ | periplasm | 3.1.4.46 | - | -
PGPP140pp: Phosphatidylglycerol phosphate phosphatase (periplasm, n-C14:0) | H2O + Phosphatidylglycerophosphate (ditetradecanoyl, n-C14:0) -> Phosphatidylglycerol (ditetradecanoyl, n-C14:0) + Phosphate | periplasm | - | - | -
PLIPA2G140pp: Phospholipase A2 (phosphatidylglycerol, n-C14:0) (periplasm) | H2O + Phosphatidylglycerol (ditetradecanoyl, n-C14:0) -> 1-Acyl-sn-glycero-3-phosphoglycerol (n-C14:0) + H+ + Tetradecanoate (n-C14:0) | periplasm | - | - | -
LPLIPAL1G140pp: Lysophospholipase L1 (2-acylglycerophosphoglycerol, n-C14:0) (periplasm) | 1-Acyl-sn-glycero-3-phosphoglycerol (n-C14:0) + H2O -> Glycerophosphoglycerol + H+ + Tetradecanoate (n-C14:0) | periplasm | - | WP_037534421.1 | -
PGPP161pp: Phosphatidylglycerol phosphate phosphatase (periplasm, n-C16:1) | H2O + Phosphatidylglycerophosphate (dihexadec-9-enoyl, n-C16:1) -> Phosphatidylglycerol (dihexadec-9-enoyl, n-C16:1) + Phosphate | periplasm | 3.1.3.27 | - | -
PLIPA1G161pp: Phospholipase A1 (phosphatidylglycerol, n-C16:1) (periplasm) | H2O + Phosphatidylglycerol (dihexadec-9-enoyl, n-C16:1) -> 2-Acyl-sn-glycero-3-phosphoglycerol (n-C16:1) + H+ + Hexadecenoate (n-C16:1) | periplasm | - | - | -
PLIPA2G161pp: Phospholipase A2 (phosphatidylglycerol, n-C16:1) (periplasm) | H2O + Phosphatidylglycerol (dihexadec-9-enoyl, n-C16:1) -> 1-Acyl-sn-glycero-3-phosphoglycerol (n-C16:1) + H+ + Hexadecenoate (n-C16:1) | periplasm | - | - | -
LPLIPAL1G161pp: Lysophospholipase L1 (2-acylglycerophosphoglycerol, n-C16:1) (periplasm) | 1-Acyl-sn-glycero-3-phosphoglycerol (n-C16:1) + H2O -> Glycerophosphoglycerol + H+ + Hexadecenoate (n-C16:1) | periplasm | - | WP_037534421.1 | -
PGPP180pp: Phosphatidylglycerol phosphate phosphatase (periplasm, n-C18:0) | H2O + Phosphatidylglycerophosphate (dioctadecanoyl, n-C18:0) -> Phosphatidylglycerol (dioctadecanoyl, n-C18:0) + Phosphate | periplasm | 3.1.3.27 | - | -
PLIPA1G180pp: Phospholipase A1 (phosphatidylglycerol, n-C18:0) (periplasm) | H2O + Phosphatidylglycerol (dioctadecanoyl, n-C18:0) -> 2-Acyl-sn-glycero-3-phosphoglycerol (n-C18:0) + H+ + Octadecanoate (n-C18:0) | periplasm | - | - | -
PLIPA2G180pp: Phospholipase A2 (phosphatidylglycerol, n-C18:0) (periplasm) | H2O + Phosphatidylglycerol (dioctadecanoyl, n-C18:0) -> 1-Acyl-sn-glycero-3-phosphoglycerol (n-C18:0) + H+ + Octadecanoate (n-C18:0) | periplasm | - | - | -
LPLIPAL1G180pp: Lysophospholipase L1 (2-acylglycerophosphoglycerol, n-C18:0) (periplasm) | 1-Acyl-sn-glycero-3-phosphoglycerol (n-C18:0) + H2O -> Glycerophosphoglycerol + H+ + Octadecanoate (n-C18:0) | periplasm | - | WP_037534421.1 | -
PGPP181pp: Phosphatidylglycerol phosphate phosphatase (periplasm, n-C18:1) | H2O + Phosphatidylglycerophosphate (dioctadec-11-enoyl, n-C18:1) -> Phosphatidylglycerol (dioctadec-11-enoyl, n-C18:1) + Phosphate | periplasm | 3.1.3.27 | - | -
PLIPA2G181pp: Phospholipase A2 (phosphatidylglycerol, n-C18:1) (periplasm) | H2O + Phosphatidylglycerol (dioctadec-11-enoyl, n-C18:1) -> 1-Acyl-sn-glycero-3-phosphoglycerol (n-C18:1) + H+ + Octadecenoate (n-C18:1) | periplasm | - | - | -
LPLIPAL1G181pp: Lysophospholipase L1 (2-acylglycerophosphoglycerol, n-C18:1) (periplasm) | 1-Acyl-sn-glycero-3-phosphoglycerol (n-C18:1) + H2O -> Glycerophosphoglycerol + H+ + Octadecenoate (n-C18:1) | periplasm | - | WP_037534421.1 | -
PLIPA2A120pp: Phospholipase A2 (phosphatidate, n-C12:0) (periplasm) | H2O + 1,2-didodecanoyl-sn-glycerol 3-phosphate -> 1-dodecanoyl-sn-glycerol 3-phosphate + Dodecanoate (n-C12:0) + H+ | periplasm | 3.1.1.4 | - | -
LPLIPAL1A120pp: Lysophospholipase L1 (2-acylglycerophosphotidate, n-C12:0) (periplasm) | 1-dodecanoyl-sn-glycerol 3-phosphate + H2O -> Dodecanoate (n-C12:0) + Glycerol 3-phosphate + H+ | periplasm | 3.1.1.5 | WP_037534421.1 | -
PLIPA2A140pp: Phospholipase A2 (phosphatidate, n-C14:0) (periplasm) | H2O + 1,2-ditetradecanoyl-sn-glycerol 3-phosphate -> 1-tetradecanoyl-sn-glycerol 3-phosphate + H+ + Tetradecanoate (n-C14:0) | periplasm | 3.1.1.4 | - | -
LPLIPAL1A140pp: Lysophospholipase L1 (2-acylglycerophosphotidate, n-C14:0) (periplasm) | 1-tetradecanoyl-sn-glycerol 3-phosphate + H2O -> Glycerol 3-phosphate + H+ + Tetradecanoate (n-C14:0) | periplasm | 3.1.1.5 | WP_037534421.1 | -
PLIPA2A141pp: Phospholipase A2 (phosphatidate, n-C14:1) (periplasm) | H2O + 1,2-ditetradec-7-enoyl-sn-glycerol 3-phosphate -> 1-tetradec-7-enoyl-sn-glycerol 3-phosphate + H+ + Tetradecenoate (n-C14:1) | periplasm | 3.1.1.4 | - | -
LPLIPAL1A141pp: Lysophospholipase L1 (2-acylglycerophosphotidate, n-C14:1) (periplasm) | 1-tetradec-7-enoyl-sn-glycerol 3-phosphate + H2O -> Glycerol 3-phosphate + H+ + Tetradecenoate (n-C14:1) | periplasm | 3.1.1.5 | WP_037534421.1 | -
PLIPA2A160pp: Phospholipase A2 (phosphatidate, n-C16:0) (periplasm) | H2O + 1,2-dihexadecanoyl-sn-glycerol 3-phosphate -> 1-hexadecanoyl-sn-glycerol 3-phosphate + H+ + Hexadecanoate (n-C16:0) | periplasm | 3.1.1.4 | - | -
LPLIPAL1A160pp: Lysophospholipase L1 (2-acylglycerophosphotidate, n-C16:0) (periplasm) | 1-hexadecanoyl-sn-glycerol 3-phosphate + H2O -> Glycerol 3-phosphate + H+ + Hexadecanoate (n-C16:0) | periplasm | 3.1.1.5 | WP_037534421.1 | -
PLIPA2A161pp: Phospholipase A2 (phosphatidate, n-C16:1) (periplasm) | H2O + 1,2-dihexadec-9-enoyl-sn-glycerol 3-phosphate -> 1-hexadec-9-enoyl-sn-glycerol 3-phosphate + H+ + Hexadecenoate (n-C16:1) | periplasm | - | - | -
LPLIPAL1A161pp: Lysophospholipase L1 (2-acylglycerophosphotidate, n-C16:1) (periplasm) | 1-hexadec-9-enoyl-sn-glycerol 3-phosphate + H2O -> Glycerol 3-phosphate + H+ + Hexadecenoate (n-C16:1) | periplasm | - | WP_037534421.1 | -
PLIPA2A180pp: Phospholipase A2 (phosphatidate, n-C18:0) (periplasm) | H2O + 1,2-dioctadecanoyl-sn-glycerol 3-phosphate -> 1-octadecanoyl-sn-glycerol 3-phosphate + H+ + Octadecanoate (n-C18:0) | periplasm | 3.1.1.4 | - | -
LPLIPAL1A180pp: Lysophospholipase L1 (2-acylglycerophosphotidate, n-C18:0) (periplasm) | 1-octadecanoyl-sn-glycerol 3-phosphate + H2O -> Glycerol 3-phosphate + H+ + Octadecanoate (n-C18:0) | periplasm | 3.1.1.5 | WP_037534421.1 | -
PLIPA2A181pp: Phospholipase A2 (phosphatidate, n-C18:1) (periplasm) | H2O + 1,2-dioctadec-11-enoyl-sn-glycerol 3-phosphate -> 1-octadec-11-enoyl-sn-glycerol 3-phosphate + H+ + Octadecenoate (n-C18:1) | periplasm | - | - | -
LPLIPAL1A181pp: Lysophospholipase L1 (2-acylglycerophosphotidate, n-C18:1) (periplasm) | 1-octadec-11-enoyl-sn-glycerol 3-phosphate + H2O -> Glycerol 3-phosphate + H+ + Octadecenoate (n-C18:1) | periplasm | - | WP_037534421.1 | -
PLIPA2E120pp: Phospholipase A2 (phosphatidylethanolamine, n-C12:0) (periplasm) | H2O + Phosphatidylethanolamine (didodecanoyl, n-C12:0) -> 1-Acyl-sn-glycero-3-phosphoethanolamine (n-C12:0) + Dodecanoate (n-C12:0) + H+ | periplasm | - | - | -
LPLIPAL1E120pp: Lysophospholipase L1 (2-acylglycerophosphoethanolamine, n-C12:0) (periplasm) | 1-Acyl-sn-glycero-3-phosphoethanolamine (n-C12:0) + H2O -> Dodecanoate (n-C12:0) + Sn-Glycero-3-phosphoethanolamine + H+ | periplasm | - | WP_037534421.1 | -
PLIPA2E140pp: Phospholipase A2 (phosphatidylethanolamine, n-C14:0) (periplasm) | H2O + Phosphatidylethanolamine (ditetradecanoyl, n-C14:0) -> 1-Acyl-sn-glycero-3-phosphoethanolamine (n-C14:0) + H+ + Tetradecanoate (n-C14:0) | periplasm | - | - | -
LPLIPAL1E140pp: Lysophospholipase L1 (2-acylglycerophosphoethanolamine, n-C14:0) (periplasm) | 1-Acyl-sn-glycero-3-phosphoethanolamine (n-C14:0) + H2O -> Sn-Glycero-3-phosphoethanolamine + H+ + Tetradecanoate (n-C14:0) | periplasm | - | WP_037534421.1 | -
PLIPA2E141pp: Phospholipase A2 (phosphatidylethanolamine, n-C14:1) (periplasm) | H2O + Phosphatidylethanolamine (ditetradec-7-enoyl, n-C14:1) -> 1-Acyl-sn-glycero-3-phosphoethanolamine (n-C14:1) + H+ + Tetradecenoate (n-C14:1) | periplasm | - | - | -
LPLIPAL1E141pp: Lysophospholipase L1 (2-acylglycerophosphoethanolamine, n-C14:1) (periplasm) | 1-Acyl-sn-glycero-3-phosphoethanolamine (n-C14:1) + H2O -> Sn-Glycero-3-phosphoethanolamine + H+ + Tetradecenoate (n-C14:1) | periplasm | - | WP_037534421.1 | -
PLIPA2E160pp: Phospholipase A2 (phosphatidylethanolamine, n-C16:0) (periplasm) | H2O + Phosphatidylethanolamine (dihexadecanoyl, n-C16:0) -> 1-Acyl-sn-glycero-3-phosphoethanolamine (n-C16:0) + H+ + Hexadecanoate (n-C16:0) | periplasm | - | - | -
LPLIPAL1E160pp: Lysophospholipase L1 (2-acylglycerophosphoethanolamine, n-C16:0) (periplasm) | 1-Acyl-sn-glycero-3-phosphoethanolamine (n-C16:0) + H2O -> Sn-Glycero-3-phosphoethanolamine + H+ + Hexadecanoate (n-C16:0) | periplasm | - | WP_037534421.1 | -
PLIPA2E161pp: Phospholipase A2 (phosphatidylethanolamine, n-C16:1) (periplasm) | H2O + Phosphatidylethanolamine (dihexadec-9enoyl, n-C16:1) -> 1-Acyl-sn-glycero-3-phosphoethanolamine (n-C16:1) + H+ + Hexadecenoate (n-C16:1) | periplasm | - | - | -
LPLIPAL1E161pp: Lysophospholipase L1 (2-acylglycerophosphoethanolamine, n-C16:1) (periplasm) | 1-Acyl-sn-glycero-3-phosphoethanolamine (n-C16:1) + H2O -> Sn-Glycero-3-phosphoethanolamine + H+ + Hexadecenoate (n-C16:1) | periplasm | - | WP_037534421.1 | -
PLIPA2E180pp: Phospholipase A2 (phosphatidylethanolamine, n-C18:0) (periplasm) | H2O + Phosphatidylethanolamine (dioctadecanoyl, n-C18:0) -> 1-Acyl-sn-glycero-3-phosphoethanolamine (n-C18:0) + H+ + Octadecanoate (n-C18:0) | periplasm | - | - | -
LPLIPAL1E180pp: Lysophospholipase L1 (2-acylglycerophosphoethanolamine, n-C18:0) (periplasm) | 1-Acyl-sn-glycero-3-phosphoethanolamine (n-C18:0) + H2O -> Sn-Glycero-3-phosphoethanolamine + H+ + Octadecanoate (n-C18:0) | periplasm | - | WP_037534421.1 | -
PLIPA2E181pp: Phospholipase A2 (phosphatidylethanolamine, n-C18:1) (periplasm) | H2O + Phosphatidylethanolamine (dioctadec-11-enoyl, n-C18:1) -> 1-Acyl-sn-glycero-3-phosphoethanolamine (n-C18:1) + H+ + Octadecenoate (n-C18:1) | periplasm | - | - | -
LPLIPAL1E181pp: Lysophospholipase L1 (2-acylglycerophosphoethanolamine, n-C18:1) (periplasm) | 1-Acyl-sn-glycero-3-phosphoethanolamine (n-C18:1) + H2O -> Sn-Glycero-3-phosphoethanolamine + H+ + Octadecenoate (n-C18:1) | periplasm | - | WP_037534421.1 | -
PLIPA2G141pp: Phospholipase A2 (phosphatidylglycerol, n-C14:1) (periplasm) | H2O + Phosphatidylglycerol (ditetradec-7-enoyl, n-C14:1) -> 1-Acyl-sn-glycero-3-phosphoglycerol (n-C14:1) + H+ + Tetradecenoate (n-C14:1) | periplasm | - | - | -
LPLIPAL1G141pp: Lysophospholipase L1 (2-acylglycerophosphoglycerol, n-C14:1) (periplasm) | 1-Acyl-sn-glycero-3-phosphoglycerol (n-C14:1) + H2O -> Glycerophosphoglycerol + H+ + Tetradecenoate (n-C14:1) | periplasm | - | WP_037534421.1 | -
PLIPA2G160pp: Phospholipase A2 (phosphatidylglycerol, n-C16:0) (periplasm) | H2O + Phosphatidylglycerol (dihexadecanoyl, n-C16:0) -> 1-Acyl-sn-glycero-3-phosphoglycerol (n-C16:0) + H+ + Hexadecanoate (n-C16:0) | periplasm | - | - | -
LPLIPAL1G160pp: Lysophospholipase L1 (2-acylglycerophosphoglycerol, n-C16:0) (periplasm) | 1-Acyl-sn-glycero-3-phosphoglycerol (n-C16:0) + H2O -> Glycerophosphoglycerol + H+ + Hexadecanoate (n-C16:0) | periplasm | - | WP_037534421.1 | -

Genes: plsX, FGL37_RS03555, FGL37_RS04760, plsY, FGL37_RS05225, FGL37_RS11110, FGL37_RS22050, FGL37_RS22675, FGL37_RS09555, FGL37_RS12500, FGL37_RS04035, WP_037534421.1, FGL37_RS05775, FGL37_RS08025